Selenocompound metabolism - Corynebacterium liangguodongii
KEGG pathway clia00450
Organism: Corynebacterium liangguodongii (Prokaryotes > Bacteria > Actinomycetota > Corynebacterium)
The steps and any description are KEGG's general ones. This genome's genes are matched to them by orthology.
Class: Metabolism > Metabolism of other amino acids

Reactions
* L-Selenocysteine => L-Alanine + Hydrogen selenide. L-Selenocysteine + Reduced acceptor <=> Hydrogen selenide + L-Alanine + Acceptor (R03599, EC 4.4.1.16). Catalysed by cysteine desulfurase / selenocysteine lyase: C3E79_05745.
* Selenate => Adenylyl selenate. ATP + Selenate <=> Diphosphate + Adenylyl selenate (R04929, EC 2.7.7.4). Catalysed by sulfate adenylyltransferase subunit 1: C3E79_09850; sulfate adenylyltransferase subunit 2: C3E79_09855.
* L-Selenocysteine => L-Selenocystathionine. O-Phosphorylhomoserine + L-Selenocysteine <=> L-Selenocystathionine + Orthophosphate (R04944, EC 2.5.1.48). Catalysed by cystathionine gamma-synthase: C3E79_08665.
* L-Selenocystathionine => Selenohomocysteine. L-Selenocystathionine + H2O <=> Selenohomocysteine + Ammonia + Pyruvate (R04941, EC 4.4.1.13). Catalysed by cysteine-S-conjugate beta-lyase: C3E79_08280.
* Selenohomocysteine => L-Selenomethionine. Selenohomocysteine + 5-Methyltetrahydropteroyltri-L-glutamate <=> L-Selenomethionine + Tetrahydropteroyltri-L-glutamate (R09365, EC 2.1.1.14). Catalysed by 5-methyltetrahydropteroyltriglutamate--homocysteine methyltransferase: C3E79_00175.
* L-Selenomethionine => Selenomethionyl-tRNA(Met). ATP + L-Selenomethionine + tRNA(Met) <=> AMP + Diphosphate + Selenomethionyl-tRNA(Met) (R04773, EC 6.1.1.10). Catalysed by methionyl-tRNA synthetase: C3E79_03600.
* L-Selenocysteine => L-Selenocystathionine. O-Succinyl-L-homoserine + L-Selenocysteine <=> L-Selenocystathionine + Succinate (R04946, EC 2.5.1.48). Catalysed by cystathionine gamma-synthase: C3E79_08665.
* Selenite => Hydrogen selenide. Hydrogen selenide + 3 NADP+ + 3 H2O <=> Selenite + 3 NADPH + 5 H+ (R03596, EC 1.8.1.9). Catalysed by thioredoxin reductase (NADPH): trxB (C3E79_11150).
* Methylselenic acid => Methaneselenol. 2 NADPH + 2 H+ + Methylselenic acid <=> 2 NADP+ + 2 H2O + Methaneselenol (R09372, EC 1.8.1.9). Catalysed by thioredoxin reductase (NADPH): trxB.
